1-deoxy-D-xylulose 5-phosphate biosynthesis in Colwellia demingiae

Class: Metabolic intermediate biosynthesis. Proteins placed by automatic annotation (unreviewed entries).

Sub-pathway: 1-deoxy-D-xylulose 5-phosphate from D-glyceraldehyde 3-phosphate and pyruvate
Step 1 of 1: 1-deoxy-D-xylulose-5-phosphate synthase (EC 2.2.1.7). Genes: dxs (ESZ36_07945, A0A5C6QMW0)
  D-glyceraldehyde 3-phosphate + pyruvate + H(+) = 1-deoxy-D-xylulose 5-phosphate + CO2 [RHEA:12605]
